Threonine and Lysine Metabolism in Sphingobium faniae CGMCC 1 7749
Subsystem of EMBL GEMs Sphingobium faniae CGMCC 1 7749, a genome-scale metabolic model of Sphingobium faniae CGMCC 1 7749. It holds 13 reactions and 17 genes.
The model file names no subsystems; reactions are grouped by the subsystem or pathway that their identifiers have in BiGG, VMH, KEGG or MetaCyc, so a group may be only a fragment of its pathway.

1. Aspartate kinase, EC 2.7.2.4
   L-Aspartate + ATP ⇌ 4-Phospho-L-aspartate + ADP  (cytosol)
   Genes: WP_092954790.1 or WP_092958880.1

2. Aspartate-semialdehyde dehydrogenase, EC 1.2.1.11
   L-Aspartate 4-semialdehyde + NADP+ + Phosphate ⇌ 4-Phospho-L-aspartate + H+ + NADPH  (cytosol)
   Genes: WP_092951916.1

3. L-allo-threonine dehydrogenase, EC 1.1.1.381
   L-Allo-threonine + NADP+ ⇌ L-2-Amino-3-oxobutanoate + H+ + NADPH  (cytosol)
   Genes: WP_092955571.1 or WP_092956825.1

4. Homoserine dehydrogenase (NADPH), EC 1.1.1.3
   L-Homoserine + NADP+ ⇌ L-Aspartate 4-semialdehyde + H+ + NADPH  (cytosol)
   Genes: WP_092953212.1

5. Dihydrodipicolinate synthase
   L-Aspartate 4-semialdehyde + Pyruvate → 2,3-Dihydrodipicolinate + H+ + 2 H2O  (cytosol)
   Genes: WP_092952766.1

6. Dihydrodipicolinate reductase (NADPH), EC 1.3.1.26
   2,3-Dihydrodipicolinate + H+ + NADPH → NADP+ + 2,3,4,5-Tetrahydrodipicolinate  (cytosol)
   Genes: WP_092957911.1

7. Tetrahydrodipicolinate succinylase, EC 2.3.1.117
   H2O + Succinyl-CoA + 2,3,4,5-Tetrahydrodipicolinate → CoA + N-Succinyl-2-L-amino-6-oxoheptanedioate  (cytosol)
   Genes: WP_092957529.1

8. Succinyldiaminopimelate transaminase, EC 2.6.1.17
   2-Oxoglutarate + N-Succinyl-LL-2,6-diaminoheptanedioate ⇌ L-Glutamate + N-Succinyl-2-L-amino-6-oxoheptanedioate  (cytosol)
   Genes: WP_092952877.1 or WP_092959783.1

9. Homoserine kinase, EC 2.7.1.39
   ATP + L-Homoserine → ADP + H+ + O-Phospho-L-homoserine  (cytosol)
   Genes: WP_092951427.1

10. Threonine synthase, EC 4.2.3.1
   H2O + O-Phospho-L-homoserine → Phosphate + L-Threonine  (cytosol)
   Genes: WP_092956196.1

11. Succinyl-diaminopimelate desuccinylase, EC 3.5.1.18
   H2O + N-Succinyl-LL-2,6-diaminoheptanedioate → LL-2,6-Diaminoheptanedioate + Succinate  (cytosol)
   Genes: WP_092952889.1

12. Diaminopimelate epimerase, EC 5.1.1.7
   LL-2,6-Diaminoheptanedioate ⇌ Meso-2,6-Diaminoheptanedioate  (cytosol)
   Genes: WP_092952556.1

13. Diaminopimelate decarboxylase, EC 4.1.1.20
   Meso-2,6-Diaminoheptanedioate + H+ → CO2 + L-Lysine  (cytosol)
   Genes: WP_092951686.1 or WP_092952154.1

Genes: WP_092951916.1, WP_092954790.1, WP_092958880.1, WP_092955571.1, WP_092956825.1, WP_092951686.1, WP_092952154.1, WP_092952556.1, WP_092957911.1, WP_092952766.1, WP_092953212.1, WP_092951427.1, WP_092952889.1, WP_092952877.1, WP_092959783.1, WP_092957529.1, WP_092956196.1